Organism: Mus musculus (translated from human by orthology)

Regulation collected from pathway and interaction resources:
- Ube2d1 (Ubiquitin-conjugating enzyme E2 D1) acts on [this gene product] [ACSN, HINT; PMID 12820959, 15340381, 15668399, 18298802, 18997815, 11278995, 12692129, 16601690, 25723849, 33637724, 33853758, 9575161]
- Ube2l3 (Ubiquitin-conjugating enzyme E2 L3) acts on [this gene product] [ACSN, HINT; PMID 12820959, 15340381, 15668399, 18298802, 18997815, 25723849, 25752577, 26949039, 27182664, 29643511, 9575161]
- Ube2d2 (Ubiquitin-conjugating enzyme E2 D2) acts on [this gene product] [ACSN, HINT; PMID 12820959, 15340381, 15668399, 18298802, 18997815, 14517261, 25723849, 29643511, 34551297]
- Ube2d3 acts on [this gene product] [ACSN, HINT; PMID 12820959, 15340381, 15668399, 18298802, 18997815, 25723849, 26389696]
- [this gene product] ([this gene product]) acts on [this gene product] [HINT, HPRD, iPTMnet; PMID 11278995, 22496338, 26949039, 28425671, 33853758, 9575161, 12692129]
- Ube2c (Ubiquitin-conjugating enzyme E2 C) acts on [this gene product] [ACSN; PMID 12820959, 15340381, 15668399, 18298802, 18997815]
- Ube2e1 (Ubiquitin-conjugating enzyme E2 E1) acts on [this gene product] [ACSN; PMID 12820959, 15340381, 15668399, 18298802, 18997815]
- Signalling regulators without a cited paper, each inhibits [this gene product]: Snca [Wang]
- Ar (Androgen receptor) regulates transcription of [this gene product] [HTRIdb; PMID 20610535]
- Binding partners, no direction known: Psmd2 [BioGRID, HINT, HPRD, Wang; PMID 24158444, 11278995, 12692129, 35271311]; Sem1 [HINT, Wang; PMID 24811749, 35271311]

Target: Ube3c
Identifier: Q80U95
Protein name: Ubiquitin-protein ligase E3C